# Phytohormone action > abscisic acid > perception and signalling > signal transducer (KEG)

Organism: Ananas comosus
Source: MapMan bin assignment (PLAZA 5.0)

Genes assigned to this bin (1):
- Aco021428

Identifier: 11.1.2.4
Parent bin: Phytohormone action > abscisic acid > perception and signalling
